# Pbr006330.2 targets

Organism: Pyrus bretschneideri
Source: PlantRegMap
Method: promoter motif matches that lie in conserved elements or pass the FunTFBS conservation filter

Targets with a motif in a conserved element (12):
Pbr000581.1, Pbr001926.1, Pbr007581.1, Pbr012127.1, Pbr015690.1, Pbr017341.1, Pbr026916.1, Pbr028790.1, Pbr035659.1, Pbr036341.1, Pbr037010.1, Pbr041651.1
